MapMan bin: Protein homeostasis > proteolysis > metallopeptidase activities > FtsH endopeptidase activities > FtsH mitochondrial protease complexes > i-AAA protease activities
Species: Marchantia polymorpha
Database: MapMan bin assignment (MapMan store resource 538)
Identifier: 19.4.5.8.1.1
Parent bin: Protein homeostasis > proteolysis > metallopeptidase activities > FtsH endopeptidase activities > FtsH mitochondrial protease complexes
Child terms with annotated genes: Protein homeostasis > proteolysis > metallopeptidase activities > FtsH endopeptidase activities > FtsH mitochondrial protease complexes > i-AAA protease activities > ATP-dependent metalloprotease (FtsH4/11) (2)

Protein homeostasis > proteolysis > metallopeptidase activities > FtsH endopeptidase activities > FtsH mitochondrial protease complexes > i-AAA protease activities > ATP-dependent metalloprotease (FtsH4/11) (2):
- mapoly0031s0044
- mapoly0102s0019
